Pathway: Chloroalkane and chloroalkene degradation - Nocardioides baekrokdamisoli
KEGG pathway nbe00625
Organism: Nocardioides baekrokdamisoli (Prokaryotes > Bacteria > Actinomycetota > Nocardioides)
Genes are placed on KEGG's reference pathway by orthology. The organism may not use every step.
Only part of this genome's gene assignments is listed here.
Class: Metabolism > Xenobiotics biodegradation and metabolism

Reactions
Formaldehyde => Formate. Formaldehyde + NAD+ + H2O <=> Formate + NADH + H+ (R00604, EC 1.2.1.46). Catalysed by glutathione-independent formaldehyde dehydrogenase: fdh (Back2_00910).
